MapMan bin: Cell cycle organisation > DNA replication > maturation > ribonuclease H2 complex > subunit B
Species: Punica granatum
Database: MapMan bin assignment (PLAZA 5.0)
Identifier: 13.2.4.1.2
Parent bin: Cell cycle organisation > DNA replication > maturation > ribonuclease H2 complex

Genes assigned to this bin (1):
- PGR042G2091
